Organism: Spiroplasma cantharicola. Proteins placed by automatic annotation (unreviewed entries).

Member: glycine hydroxymethyltransferase (EC 2.1.2.1). Genes: glyA (SCANT_v1c05620, A0A0M3SJB6)
  (6R)-5,10-methylene-5,6,7,8-tetrahydrofolate + glycine + H2O = (6S)-5,6,7,8-tetrahydrofolate + L-serine [RHEA:15481]
Member: methylenetetrahydrofolate dehydrogenase (NADP(+)) (EC 1.5.1.5); methenyltetrahydrofolate cyclohydrolase (EC 3.5.4.9). Genes: folD (SCANT_v1c01480, A0A0M3SJ36)
  (6R)-5,10-methylene-5,6,7,8-tetrahydrofolate + NADP(+) = (6R)-5,10-methenyltetrahydrofolate + NADPH [RHEA:22812]
  (6R)-5,10-methenyltetrahydrofolate + H2O = (6R)-10-formyltetrahydrofolate + H(+) [RHEA:23700]

Pathway: tetrahydrofolate interconversion (one-carbon metabolism) in Spiroplasma cantharicola.
